AMP biosynthesis via salvage pathway in Microstroma glucosiphilum

Class: Purine metabolism. Proteins placed by automatic annotation (unreviewed entries).

Sub-pathway: AMP from adenine
Step 1 of 1: adenine phosphoribosyltransferase (EC 2.4.2.7). Genes: BCV69DRAFT_279727 (A0A316UEZ7)
  AMP + diphosphate = 5-phospho-alpha-D-ribose 1-diphosphate + adenine [RHEA:16609]

Sub-pathway: AMP from adenosine
Step 1 of 1: adenosine kinase (EC 2.7.1.20). Genes: BCV69DRAFT_283083 (A0A316U5T9)
  adenosine + ATP = AMP + ADP + H(+) [RHEA:20824]
